Pathway: One carbon pool by folate - Octopus sinensis (East Asian common octopus)
KEGG pathway osn00670
Organism: Octopus sinensis (East Asian common octopus) (Eukaryotes > Animals > other Protostomes > Mollusks)
Projected from a reference pathway through KEGG orthologs, so not all of it need apply to this organism.
Class: Metabolism > Metabolism of cofactors and vitamins

C1-unit interconversion, eukaryotes (module M00141, complete in this genome):
(1) Tetrahydrofolate <=> 5,10-Methylenetetrahydrofolate. 5,10-Methylenetetrahydrofolate + Glycine + H2O <=> Tetrahydrofolate + L-Serine (R00945, EC 2.1.2.1). Catalysed by glycine hydroxymethyltransferase: 115220966, 115232446.
(2) 5,10-Methylenetetrahydrofolate <=> 5,10-Methenyltetrahydrofolate. 5,10-Methylenetetrahydrofolate + NADP+ <=> 5,10-Methenyltetrahydrofolate + NADPH (R01220, EC 1.5.1.5). Catalysed by methylenetetrahydrofolate dehydrogenase (NADP+) / methenyltetrahydrofolate cyclohydrolase / formyltetrahydrofolate synthetase: 115211121. Alternatively: 5,10-Methylenetetrahydrofolate + NAD+ <=> 5,10-Methenyltetrahydrofolate + NADH (R01218, EC 1.5.1.15). Catalysed by methylenetetrahydrofolate dehydrogenase(NAD+) / 5,10-methenyltetrahydrofolate cyclohydrolase: 115229729.
(3) 5,10-Methenyltetrahydrofolate <=> 10-Formyltetrahydrofolate. 5,10-Methenyltetrahydrofolate + H2O <=> 10-Formyltetrahydrofolate + H+ (R01655, EC 3.5.4.9). Catalysed by methylenetetrahydrofolate dehydrogenase (NADP+) / methenyltetrahydrofolate cyclohydrolase / formyltetrahydrofolate synthetase: 115211121; methylenetetrahydrofolate dehydrogenase(NAD+) / 5,10-methenyltetrahydrofolate cyclohydrolase: 115229729.
(4) 10-Formyltetrahydrofolate <=> Tetrahydrofolate. Tetrahydrofolate + Formate + ATP <=> ADP + Orthophosphate + 10-Formyltetrahydrofolate (R00943, EC 6.3.4.3). Catalysed by methylenetetrahydrofolate dehydrogenase (NADP+) / methenyltetrahydrofolate cyclohydrolase / formyltetrahydrofolate synthetase: 115211121.

Methionine degradation (module M00035, complete in this genome):
(1) L-Methionine => S-Adenosyl-L-methionine. Orthophosphate + Diphosphate + S-Adenosyl-L-methionine <=> ATP + L-Methionine + H2O (R00177, EC 2.5.1.6). Catalysed by S-adenosylmethionine synthetase: 115211765, 115211927, 115224668, 115224778.
(2) S-Adenosyl-L-methionine => S-Adenosyl-L-homocysteine. S-Adenosyl-L-methionine + DNA cytosine <=> S-Adenosyl-L-homocysteine + 5-Methylcytosine in DNA (R04858, EC 2.1.1.37). Catalysed by DNA (cytosine-5)-methyltransferase 1: 115223392; DNA (cytosine-5)-methyltransferase 3: 115215890.
(3) S-Adenosyl-L-homocysteine => L-Homocysteine. S-Adenosyl-L-homocysteine + H2O <=> Adenosine + L-Homocysteine (R00192, EC 3.13.2.1). Catalysed by adenosylhomocysteinase: 115209078, 115216611.
(4) L-Serine + L-Homocysteine => L-Cystathionine. L-Serine + L-Homocysteine <=> L-Cystathionine + H2O (R01290, EC 4.2.1.22). Catalysed by cystathionine beta-synthase: 115212101.

Betaine biosynthesis, choline => betaine (module M00555, complete in this genome):
(1) Choline => Betaine aldehyde. Choline + Acceptor <=> Betaine aldehyde + Reduced acceptor (R01025, EC 1.1.99.1). Catalysed by choline dehydrogenase: 115221456, 115221457, 115221581.
(2) Betaine aldehyde => Betaine. Betaine aldehyde + NAD+ + H2O <=> Betaine + NADH + 2 H+ (R02565, EC 1.2.1.8). Catalysed by aldehyde dehydrogenase family 7 member A1: 115218057. Alternatively: Betaine aldehyde + NADP+ + H2O <=> Betaine + NADPH + 2 H+ (R02566, EC 1.2.1.8). Catalysed by aldehyde dehydrogenase family 7 member A1: 115218057.

Further reactions:
* Betaine => N,N-Dimethylglycine. Betaine + L-Homocysteine <=> N,N-Dimethylglycine + L-Methionine (R02821, EC 2.1.1.5). Catalysed by betaine-homocysteine S-methyltransferase: 115222737, 115222981, 115223003.
* L-Cystathionine => L-Cysteine. L-Cystathionine + H2O <=> L-Cysteine + Ammonia + 2-Oxobutanoate (R01001, EC 4.4.1.1). Catalysed by cystathionine gamma-lyase: 115223921.
* 5-Methyltetrahydrofolate <=> Tetrahydrofolate. 5-Methyltetrahydrofolate + L-Homocysteine <=> Tetrahydrofolate + L-Methionine (R00946, EC 2.1.1.13). Catalysed by 5-methyltetrahydrofolate--homocysteine methyltransferase: 115217904.
* Tetrahydrofolate <=> 5,10-Methylenetetrahydrofolate. [Protein]-S8-aminomethyldihydrolipoyllysine + Tetrahydrofolate <=> Dihydrolipoylprotein + 5,10-Methylenetetrahydrofolate + Ammonia (R04125, EC 2.1.2.10). Catalysed by glycine cleavage system T protein (aminomethyltransferase): 115210777.
* 5,10-Methylenetetrahydrofolate => 5-Methyltetrahydrofolate. 5-Methyltetrahydrofolate + NADP+ <=> 5,10-Methylenetetrahydrofolate + NADPH + H+ (R01224, EC 1.5.1.53). Catalysed by methylenetetrahydrofolate reductase (NADPH): 115209099.
* Dihydrofolate <=> Tetrahydrofolate. Tetrahydrofolate + NAD+ <=> Dihydrofolate + NADH + H+ (R00936, EC 1.5.1.3). Catalysed by dihydrofolate reductase: 115216520.
* Dihydrofolate <=> Tetrahydrofolate. Tetrahydrofolate + NADP+ <=> Dihydrofolate + NADPH + H+ (R00939, EC 1.5.1.3). Catalysed by dihydrofolate reductase: 115216520.
* 5,10-Methenyltetrahydrofolate => Folinic acid. Folinic acid <=> 5,10-Methenyltetrahydrofolate + H2O (R02300, EC 2.1.2.10). Catalysed by glycine cleavage system T protein (aminomethyltransferase): 115210777.
* Folinic acid => 5,10-Methenyltetrahydrofolate. ATP + Folinic acid + H+ <=> ADP + Orthophosphate + 5,10-Methenyltetrahydrofolate (R02301, EC 6.3.3.2). Catalysed by 5-formyltetrahydrofolate cyclo-ligase: 115215612.
* 5,10-Methenyltetrahydrofolate <=> 5-Formiminotetrahydrofolate. 5-Formiminotetrahydrofolate + H+ <=> 5,10-Methenyltetrahydrofolate + Ammonia (R02302, EC 4.3.1.4). Catalysed by glutamate formiminotransferase / formiminotetrahydrofolate cyclodeaminase: 115216718.
* 5-Formiminotetrahydrofolate <=> Tetrahydrofolate. 5-Formiminotetrahydrofolate + L-Glutamate <=> Tetrahydrofolate + N-Formimino-L-glutamate (R02287, EC 2.1.2.5). Catalysed by glutamate formiminotransferase / formiminotetrahydrofolate cyclodeaminase: 115216718.
* 5,10-Methenyltetrahydrofolate => Tetrahydrofolate. 5'-Phosphoribosylglycinamide + 5,10-Methenyltetrahydrofolate + H2O <=> 5'-Phosphoribosyl-N-formylglycinamide + Tetrahydrofolate (R04326, EC 2.1.2.2). Catalysed by phosphoribosylamine--glycine ligase / phosphoribosylglycinamide formyltransferase / phosphoribosylformylglycinamidine cyclo-ligase: 115209602.
* Folinic acid => Tetrahydrofolate. Folinic acid + L-Glutamate <=> Tetrahydrofolate + N-Formyl-L-glutamate (R03189, EC 2.1.2.5). Catalysed by glutamate formiminotransferase / formiminotetrahydrofolate cyclodeaminase: 115216718.
* 10-Formyltetrahydrofolate => Tetrahydrofolate. 10-Formyltetrahydrofolate + NADP+ + H2O <=> Tetrahydrofolate + CO2 + NADPH + H+ (R00941, EC 1.5.1.6). Catalysed by formyltetrahydrofolate dehydrogenase: 115216749.
* 10-Formyltetrahydrofolate <=> Tetrahydrofolate. 10-Formyltetrahydrofolate + 5'-Phosphoribosylglycinamide <=> Tetrahydrofolate + 5'-Phosphoribosyl-N-formylglycinamide (R04325, EC 2.1.2.2). Catalysed by phosphoribosylamine--glycine ligase / phosphoribosylglycinamide formyltransferase / phosphoribosylformylglycinamidine cyclo-ligase: 115209602.
* 10-Formyltetrahydrofolate <=> Tetrahydrofolate. 10-Formyltetrahydrofolate + 1-(5'-Phosphoribosyl)-5-amino-4-imidazolecarboxamide <=> Tetrahydrofolate + 1-(5'-Phosphoribosyl)-5-formamido-4-imidazolecarboxamide (R04560, EC 2.1.2.3). Catalysed by phosphoribosylaminoimidazolecarboxamide formyltransferase / IMP cyclohydrolase: 115220874.
* L-Homocysteine => L-Methionine. S-Methyl-L-methionine + L-Homocysteine <=> 2 L-Methionine (R11063, EC 2.1.1.10). Catalysed by homocysteine S-methyltransferase: 115222167.
* Folate => Tetrahydrofolate. Tetrahydrofolate + 2 NAD+ <=> Folate + 2 NADH + 2 H+ (R00937, EC 1.5.1.3). Catalysed by dihydrofolate reductase: 115216520.
* Folate => Tetrahydrofolate. Tetrahydrofolate + 2 NADP+ <=> Folate + 2 NADPH + 2 H+ (R00940, EC 1.5.1.3). Catalysed by dihydrofolate reductase: 115216520.
* Folate <=> Dihydrofolate. Dihydrofolate + NAD+ <=> Folate + NADH + H+ (R02235, EC 1.5.1.3). Catalysed by dihydrofolate reductase: 115216520.
* Folate <=> Dihydrofolate. Dihydrofolate + NADP+ <=> Folate + NADPH + H+ (R02236, EC 1.5.1.3). Catalysed by dihydrofolate reductase: 115216520.

Other genes on the map:
* 115214945: glycine dehydrogenase (decarboxylating), mitochondrial [K00281; EC 1.4.4.2]
* 115212731: dihydrolipoyl dehydrogenase, mitochondrial [K00382; EC 1.8.1.4]
* 115214933: glycine cleavage system H protein [K02437]

Modules complete in this genome:
* Methionine degradation (M00035)
* C1-unit interconversion, eukaryotes (M00141)
* Cysteine biosynthesis, homocysteine + serine => cysteine (M00338)
* Betaine biosynthesis, choline => betaine (M00555)
* Glycine cleavage system (M00621)
